Organism: Hyphomonas neptunium ATCC 15444. Proteins placed by automatic annotation (unreviewed entries).

Sub-pathway: adenosylcobalamin from cob(II)yrinate a,c-diamide
Step 2 of 7: corrinoid adenosyltransferase (EC 2.5.1.17). Genes: cobO (HNE_1513, Q0C217)
  2 cob(II)yrinate a,c diamide + reduced [electron-transfer flavoprotein] + 2 ATP = 2 adenosylcob(III)yrinate a,c-diamide + 2 triphosphate + oxidized [electron-transfer flavoprotein] + 3 H(+) [RHEA:11528]
  2 cob(II)alamin + reduced [electron-transfer flavoprotein] + 2 ATP = 2 adenosylcob(III)alamin + 2 triphosphate + oxidized [electron-transfer flavoprotein] + 3 H(+) [RHEA:28671]
Step 2 of 7: corrinoid adenosyltransferase (EC 2.5.1.17). Genes: HNE_3460 (Q0BWL1)
  2 cob(II)alamin + reduced [electron-transfer flavoprotein] + 2 ATP = 2 adenosylcob(III)alamin + 2 triphosphate + oxidized [electron-transfer flavoprotein] + 3 H(+) [RHEA:28671]
  2 cob(II)yrinate a,c diamide + reduced [electron-transfer flavoprotein] + 2 ATP = 2 adenosylcob(III)yrinate a,c-diamide + 2 triphosphate + oxidized [electron-transfer flavoprotein] + 3 H(+) [RHEA:11528]
Step 5 of 7: adenosylcobinamide-phosphate guanylyltransferase (EC 2.7.7.62); adenosylcobinamide kinase (EC 2.7.1.156). Genes: cobU (HNE_1521, Q0C210)
  adenosylcob(III)inamide phosphate + GTP + H(+) = adenosylcob(III)inamide-GDP + diphosphate [RHEA:22712]
  adenosylcob(III)inamide + ATP = adenosylcob(III)inamide phosphate + ADP + H(+) [RHEA:15769]
  adenosylcob(III)inamide + GTP = adenosylcob(III)inamide phosphate + GDP + H(+) [RHEA:15765]
Step 7 of 7: adenosylcobinamide-GDP ribazoletransferase (EC 2.7.8.26). Genes: cobS (HNE_1511, Q0C219)
  alpha-ribazole 5'-phosphate + adenosylcob(III)inamide-GDP = adenosylcob(III)alamin 5'-phosphate + GMP + H(+) [RHEA:23560]
  alpha-ribazole + adenosylcob(III)inamide-GDP = adenosylcob(III)alamin + GMP + H(+) [RHEA:16049]

Not placed at a step:
Member: threonine-phosphate decarboxylase (EC 4.1.1.81). Genes: HNE_1520 (Q0C211)
  O-phospho-L-threonine + H(+) = (R)-1-aminopropan-2-yl phosphate + CO2 [RHEA:11492]
Other members. Genes: cobD (HNE_1519, Q0C212)

Pathway: adenosylcobalamin biosynthesis (cofactor biosynthesis) in Hyphomonas neptunium ATCC 15444.
